A KEGG organism pathway
Organism: Agarivorans sp. OAG1 (Prokaryotes > Bacteria > other Gammaproteobacteria > Agarivorans)
Genes are placed on KEGG's reference pathway by orthology. The organism may not use every step.

[Reactions]
* 1-Hydroxymethylnaphthalene => 1-Naphthaldehyde. 1-Hydroxymethylnaphthalene + NAD+ <=> 1-Naphthaldehyde + NADH + H+ (R06917, EC 1.1.1.1). Catalysed by S-(hydroxymethyl)glutathione dehydrogenase / alcohol dehydrogenase: frmA (OAG1_25960); acetaldehyde dehydrogenase / alcohol dehydrogenase: OAG1_28700; alcohol dehydrogenase: OAG1_27990.
* (2-Naphthyl)methanol => 2-Naphthaldehyde. (2-Naphthyl)methanol + NAD+ <=> 2-Naphthaldehyde + NADH + H+ (R06927, EC 1.1.1.1). Catalysed by S-(hydroxymethyl)glutathione dehydrogenase / alcohol dehydrogenase: frmA; acetaldehyde dehydrogenase / alcohol dehydrogenase: OAG1_28700; alcohol dehydrogenase: OAG1_27990.

This pathway is Naphthalene degradation - Agarivorans sp. OAG1.
KEGG pathway agar00626
Class: Metabolism > Xenobiotics biodegradation and metabolism
